MapMan bin: Chromatin organisation > post-translational histone modification > histone lysine methylation > COMPASS histone trimethylation complex
Species: Petunia axillaris
Database: MapMan bin assignment (PLAZA 5.0)
Identifier: 12.3.3.1
Parent bin: Chromatin organisation > post-translational histone modification > histone lysine methylation
Child terms with annotated genes: Chromatin organisation > post-translational histone modification > histone lysine methylation > COMPASS histone trimethylation complex > component ASH2 (1); Chromatin organisation > post-translational histone modification > histone lysine methylation > COMPASS histone trimethylation complex > component RBL (1); Chromatin organisation > post-translational histone modification > histone lysine methylation > COMPASS histone trimethylation complex > component WDR5 (2)

Chromatin organisation > post-translational histone modification > histone lysine methylation > COMPASS histone trimethylation complex > component ASH2 (1):
Peaxi162Scf00004g00318

Chromatin organisation > post-translational histone modification > histone lysine methylation > COMPASS histone trimethylation complex > component RBL (1):
Peaxi162Scf00647g00139

Chromatin organisation > post-translational histone modification > histone lysine methylation > COMPASS histone trimethylation complex > component WDR5 (2):
Peaxi162Scf00641g00318, Peaxi162Scf00939g00121
